Organism: Miscanthus sinensis
Source: MapMan bin assignment (PLAZA 5.0)

Genes assigned to this bin (2):
- Misin19G038300
- Misin18G035800

MapMan bin: Protein biosynthesis > translation initiation > Pre-Initiation Complex (PIC) module > eIF1 PIC assembly factor activity > assembly factor (eIF1A)
Identifier: 17.4.1.1.2
Parent bin: Protein biosynthesis > translation initiation > Pre-Initiation Complex (PIC) module > eIF1 PIC assembly factor activity
